# One carbon pool by folate - Dermacentor albipictus (winter tick)
KEGG pathway dalb00670
Organism: Dermacentor albipictus (winter tick) (Eukaryotes > Animals > other Arthropods > Chelicerates)
Derived from the reference map by orthology, which does not show that the pathway is active here.
Class: Metabolism > Metabolism of cofactors and vitamins

[C1-unit interconversion, eukaryotes (module M00141, complete in this genome)]
1. Tetrahydrofolate <=> 5,10-Methylenetetrahydrofolate. 5,10-Methylenetetrahydrofolate + Glycine + H2O <=> Tetrahydrofolate + L-Serine (R00945, EC 2.1.2.1). Catalysed by glycine hydroxymethyltransferase: 135897565, Shmt (135912944).
2. 5,10-Methylenetetrahydrofolate <=> 5,10-Methenyltetrahydrofolate. 5,10-Methylenetetrahydrofolate + NADP+ <=> 5,10-Methenyltetrahydrofolate + NADPH (R01220, EC 1.5.1.5). Catalysed by methylenetetrahydrofolate dehydrogenase (NADP+) / methenyltetrahydrofolate cyclohydrolase / formyltetrahydrofolate synthetase: pug (135917886). Alternatively: 5,10-Methylenetetrahydrofolate + NAD+ <=> 5,10-Methenyltetrahydrofolate + NADH (R01218, EC 1.5.1.15). Catalysed by methylenetetrahydrofolate dehydrogenase(NAD+) / 5,10-methenyltetrahydrofolate cyclohydrolase: Nmdmc (135906174).
3. 5,10-Methenyltetrahydrofolate <=> 10-Formyltetrahydrofolate. 5,10-Methenyltetrahydrofolate + H2O <=> 10-Formyltetrahydrofolate + H+ (R01655, EC 3.5.4.9). Catalysed by methylenetetrahydrofolate dehydrogenase (NADP+) / methenyltetrahydrofolate cyclohydrolase / formyltetrahydrofolate synthetase: pug; methylenetetrahydrofolate dehydrogenase(NAD+) / 5,10-methenyltetrahydrofolate cyclohydrolase: Nmdmc.
4. 10-Formyltetrahydrofolate <=> Tetrahydrofolate. Tetrahydrofolate + Formate + ATP <=> ADP + Orthophosphate + 10-Formyltetrahydrofolate (R00943, EC 6.3.4.3). Catalysed by methylenetetrahydrofolate dehydrogenase (NADP+) / methenyltetrahydrofolate cyclohydrolase / formyltetrahydrofolate synthetase: pug.

[Methionine degradation (module M00035, complete in this genome)]
1. L-Methionine => S-Adenosyl-L-methionine. Orthophosphate + Diphosphate + S-Adenosyl-L-methionine <=> ATP + L-Methionine + H2O (R00177, EC 2.5.1.6). Catalysed by S-adenosylmethionine synthetase: 135907702, 135907707, 135909706.
2. S-Adenosyl-L-methionine => S-Adenosyl-L-homocysteine. S-Adenosyl-L-methionine + DNA cytosine <=> S-Adenosyl-L-homocysteine + 5-Methylcytosine in DNA (R04858, EC 2.1.1.37). Catalysed by DNA (cytosine-5)-methyltransferase 1: 135896956, 135900785, 139060795.
3. S-Adenosyl-L-homocysteine => L-Homocysteine. S-Adenosyl-L-homocysteine + H2O <=> Adenosine + L-Homocysteine (R00192, EC 3.13.2.1). Catalysed by adenosylhomocysteinase: Ahcy (135896738), 135914434.
4. L-Serine + L-Homocysteine => L-Cystathionine. L-Serine + L-Homocysteine <=> L-Cystathionine + H2O (R01290, EC 4.2.1.22). Catalysed by cystathionine beta-synthase: Cbs (135902458).

[Betaine metabolism, animals, betaine => glycine (module M00974, complete in this genome)]
1. Betaine => N,N-Dimethylglycine. Betaine + L-Homocysteine <=> N,N-Dimethylglycine + L-Methionine (R02821, EC 2.1.1.5). Catalysed by betaine-homocysteine S-methyltransferase: 135919022.
2. N,N-Dimethylglycine => Sarcosine. N,N-Dimethylglycine + Tetrahydrofolate + Electron-transferring flavoprotein <=> Sarcosine + 5,10-Methylenetetrahydrofolate + Reduced electron-transferring flavoprotein (R01565, EC 1.5.8.4). Catalysed by dimethylglycine dehydrogenase: 135914166.
3. Sarcosine => Glycine. Sarcosine + Tetrahydrofolate + Electron-transferring flavoprotein <=> Glycine + 5,10-Methylenetetrahydrofolate + Reduced electron-transferring flavoprotein (R00611, EC 1.5.8.3). Catalysed by sarcosine dehydrogenase: Sardh (139060124).

[Further reactions]
  L-Cystathionine => L-Cysteine. L-Cystathionine + H2O <=> L-Cysteine + Ammonia + 2-Oxobutanoate (R01001, EC 4.4.1.1). Catalysed by cystathionine gamma-lyase: Cth (135916524).
  Betaine aldehyde => Betaine. Betaine aldehyde + NAD+ + H2O <=> Betaine + NADH + 2 H+ (R02565, EC 1.2.1.8). Catalysed by aldehyde dehydrogenase family 7 member A1: Aldh7A1 (135896751).
  Betaine aldehyde => Betaine. Betaine aldehyde + NADP+ + H2O <=> Betaine + NADPH + 2 H+ (R02566, EC 1.2.1.8). Catalysed by aldehyde dehydrogenase family 7 member A1: Aldh7A1.
  5-Methyltetrahydrofolate <=> Tetrahydrofolate. 5-Methyltetrahydrofolate + L-Homocysteine <=> Tetrahydrofolate + L-Methionine (R00946, EC 2.1.1.13). Catalysed by 5-methyltetrahydrofolate--homocysteine methyltransferase: 135896640.
  Tetrahydrofolate <=> 5,10-Methylenetetrahydrofolate. [Protein]-S8-aminomethyldihydrolipoyllysine + Tetrahydrofolate <=> Dihydrolipoylprotein + 5,10-Methylenetetrahydrofolate + Ammonia (R04125, EC 2.1.2.10). Catalysed by glycine cleavage system T protein (aminomethyltransferase): 135901404.
  5,10-Methylenetetrahydrofolate <=> Dihydrofolate. dUMP + 5,10-Methylenetetrahydrofolate <=> Dihydrofolate + dTMP (R02101, EC 2.1.1.45). Catalysed by thymidylate synthase: Ts (135897061).
  Dihydrofolate <=> Tetrahydrofolate. Tetrahydrofolate + NAD+ <=> Dihydrofolate + NADH + H+ (R00936, EC 1.5.1.3). Catalysed by dihydrofolate reductase: Dhfr (135898642).
  Dihydrofolate <=> Tetrahydrofolate. Tetrahydrofolate + NADP+ <=> Dihydrofolate + NADPH + H+ (R00939, EC 1.5.1.3). Catalysed by dihydrofolate reductase: Dhfr.
  5,10-Methenyltetrahydrofolate => Folinic acid. Folinic acid <=> 5,10-Methenyltetrahydrofolate + H2O (R02300, EC 2.1.2.10). Catalysed by glycine cleavage system T protein (aminomethyltransferase): 135901404.
  Folinic acid => 5,10-Methenyltetrahydrofolate. ATP + Folinic acid + H+ <=> ADP + Orthophosphate + 5,10-Methenyltetrahydrofolate (R02301, EC 6.3.3.2). Catalysed by 5-formyltetrahydrofolate cyclo-ligase: Mthfs (135909611).
  5,10-Methenyltetrahydrofolate <=> 5-Formiminotetrahydrofolate. 5-Formiminotetrahydrofolate + H+ <=> 5,10-Methenyltetrahydrofolate + Ammonia (R02302, EC 4.3.1.4). Catalysed by glutamate formiminotransferase / formiminotetrahydrofolate cyclodeaminase: 135900277.
  5-Formiminotetrahydrofolate <=> Tetrahydrofolate. 5-Formiminotetrahydrofolate + L-Glutamate <=> Tetrahydrofolate + N-Formimino-L-glutamate (R02287, EC 2.1.2.5). Catalysed by glutamate formiminotransferase / formiminotetrahydrofolate cyclodeaminase: 135900277.
  5,10-Methenyltetrahydrofolate => Tetrahydrofolate. 5'-Phosphoribosylglycinamide + 5,10-Methenyltetrahydrofolate + H2O <=> 5'-Phosphoribosyl-N-formylglycinamide + Tetrahydrofolate (R04326, EC 2.1.2.2). Catalysed by phosphoribosylamine--glycine ligase / phosphoribosylglycinamide formyltransferase / phosphoribosylformylglycinamidine cyclo-ligase: Gart (135920268).
  Folinic acid => Tetrahydrofolate. Folinic acid + L-Glutamate <=> Tetrahydrofolate + N-Formyl-L-glutamate (R03189, EC 2.1.2.5). Catalysed by glutamate formiminotransferase / formiminotetrahydrofolate cyclodeaminase: 135900277.
  10-Formyltetrahydrofolate => Tetrahydrofolate. 10-Formyltetrahydrofolate + NADP+ + H2O <=> Tetrahydrofolate + CO2 + NADPH + H+ (R00941, EC 1.5.1.6). Catalysed by formyltetrahydrofolate dehydrogenase: 135896457.
  10-Formyltetrahydrofolate <=> Tetrahydrofolate. 10-Formyltetrahydrofolate + 5'-Phosphoribosylglycinamide <=> Tetrahydrofolate + 5'-Phosphoribosyl-N-formylglycinamide (R04325, EC 2.1.2.2). Catalysed by phosphoribosylamine--glycine ligase / phosphoribosylglycinamide formyltransferase / phosphoribosylformylglycinamidine cyclo-ligase: Gart.
  10-Formyltetrahydrofolate <=> Tetrahydrofolate. 10-Formyltetrahydrofolate + 1-(5'-Phosphoribosyl)-5-amino-4-imidazolecarboxamide <=> Tetrahydrofolate + 1-(5'-Phosphoribosyl)-5-formamido-4-imidazolecarboxamide (R04560, EC 2.1.2.3). Catalysed by phosphoribosylaminoimidazolecarboxamide formyltransferase / IMP cyclohydrolase: 135895895.
  Glycine + S-Adenosyl-L-methionine => Sarcosine + S-Adenosyl-L-homocysteine. S-Adenosyl-L-methionine + Glycine <=> S-Adenosyl-L-homocysteine + Sarcosine (R00367, EC 2.1.1.20). Catalysed by glycine N-methyltransferase: Gnmt (135920983).
  L-Homocysteine => L-Methionine. S-Methyl-L-methionine + L-Homocysteine <=> 2 L-Methionine (R11063, EC 2.1.1.10). Catalysed by homocysteine S-methyltransferase: 135904678, 139054870.
  Folate => Tetrahydrofolate. Tetrahydrofolate + 2 NAD+ <=> Folate + 2 NADH + 2 H+ (R00937, EC 1.5.1.3). Catalysed by dihydrofolate reductase: Dhfr.
  Folate => Tetrahydrofolate. Tetrahydrofolate + 2 NADP+ <=> Folate + 2 NADPH + 2 H+ (R00940, EC 1.5.1.3). Catalysed by dihydrofolate reductase: Dhfr.
  Folate <=> Dihydrofolate. Dihydrofolate + NAD+ <=> Folate + NADH + H+ (R02235, EC 1.5.1.3). Catalysed by dihydrofolate reductase: Dhfr.
  Folate <=> Dihydrofolate. Dihydrofolate + NADP+ <=> Folate + NADPH + H+ (R02236, EC 1.5.1.3). Catalysed by dihydrofolate reductase: Dhfr.

[Other genes on the map]
  135921868: glycine dehydrogenase (decarboxylating), mitochondrial [K00281; EC 1.4.4.2]
  135909237: dihydrolipoyl dehydrogenase, mitochondrial [K00382; EC 1.8.1.4]
  ppl (139054090): (RefSeq) glycine cleavage system H protein [K02437]

[Modules complete in this genome]
  Methionine degradation (M00035)
  C1-unit interconversion, eukaryotes (M00141)
  Cysteine biosynthesis, homocysteine + serine => cysteine (M00338)
  Glycine cleavage system (M00621)
  Betaine metabolism, animals, betaine => glycine (M00974)
